Pathway: Fructose and mannose metabolism - Arabidopsis lyrata (lyrate rockcress)
KEGG pathway aly00051
Organism: Arabidopsis lyrata (lyrate rockcress) (Eukaryotes > Plants > Eudicots > Mustard family)
Projected from a reference pathway through KEGG orthologs, so not all of it need apply to this organism.
Class: Metabolism > Carbohydrate metabolism

[GDP-Man biosynthesis, Man => GDP-Man (module M01015, complete in this genome)]
Step 1: D-Mannose => D-Mannose 6-phosphate. ATP + D-Mannose <=> ADP + D-Mannose 6-phosphate (R01326, EC 2.7.1.1). Catalysed by hexokinase: 9303001, 9305522, 9321420, 9322084, 9330134, 9330315.
Step 2: D-Mannose 6-phosphate <=> D-Mannose 1-phosphate (R01818, EC 5.4.2.8). Catalysed by phosphomannomutase: 9318100.
Step 3: D-Mannose 1-phosphate => GDP-mannose. GTP + D-Mannose 1-phosphate <=> Diphosphate + GDP-mannose (R00885, EC 2.7.7.13). Catalysed by mannose-1-phosphate guanylyltransferase: 9305442, 9317743, 9321832, 9323629.

[GDP-L-Fuc biosynthesis, GDP-Man => GDP-L-Fuc (module M01016, complete in this genome)]
Step 1: GDP-mannose => GDP-4-dehydro-6-deoxy-D-mannose. GDP-mannose <=> GDP-4-dehydro-6-deoxy-D-mannose + H2O (R00888, EC 4.2.1.47). Catalysed by GDPmannose 4,6-dehydratase: 9301155, 9312142.
Step 2: GDP-4-dehydro-6-deoxy-D-mannose => GDP-L-fucose. GDP-L-fucose + NADP+ <=> GDP-4-dehydro-6-deoxy-D-mannose + NADPH + H+ (R05692, EC 1.1.1.271). Catalysed by GDP-L-fucose synthase: 9324980, 9329035.

[Further reactions]
D-Fructose 6-phosphate <=> D-Mannose 6-phosphate. D-Mannose 6-phosphate <=> D-Fructose 6-phosphate (R00772, EC 5.3.1.8). Catalysed by mannose-6-phosphate isomerase: 9318306, 9323164.
D-Fructose => D-Fructose 6-phosphate. ATP + D-Fructose <=> ADP + D-Fructose 6-phosphate (R00760, EC 2.7.1.1, 2.7.1.4). Catalysed by hexokinase: 9303001, 9305522, 9321420, 9322084, 9330134, 9330315; fructokinase: 9300418, 9301952, 9308572, 9314342, 9315393, 9323103, 9325645, 9325646.
D-Fructose 6-phosphate => D-Fructose 1,6-bisphosphate. ATP + D-Fructose 6-phosphate <=> ADP + D-Fructose 1,6-bisphosphate (R00756, EC 2.7.1.11). Catalysed by 6-phosphofructokinase 1: 110224918, 9302233, 9302518, 9303645, 9305311, 9305518, 9314686.
D-Fructose 1,6-bisphosphate => D-Fructose 6-phosphate. D-Fructose 1,6-bisphosphate + H2O <=> D-Fructose 6-phosphate + Orthophosphate (R00762, EC 3.1.3.11). Catalysed by fructose-1,6-bisphosphatase I: 9300972, 9314022, 9330022.
D-Fructose 6-phosphate <=> D-Fructose 1,6-bisphosphate. Diphosphate + D-Fructose 6-phosphate <=> Orthophosphate + D-Fructose 1,6-bisphosphate (R00764, EC 2.7.1.90). Catalysed by diphosphate-dependent phosphofructokinase: 9310861, 9325154, 9328731, 9329202.
D-Fructose 1,6-bisphosphate <=> D-Glyceraldehyde 3-phosphate. D-Fructose 1,6-bisphosphate <=> Glycerone phosphate + D-Glyceraldehyde 3-phosphate (R01068, EC 4.1.2.13). Catalysed by fructose-bisphosphate aldolase, class I: 110227833, 9302900, 9303634, 9305677, 9312243, 9312801, 9314611, 9317511.
D-Glyceraldehyde 3-phosphate <=> Glycerone phosphate (R01015, EC 5.3.1.1). Catalysed by triosephosphate isomerase (TIM): 9314102, 9314604.
beta-D-Fructose 2,6-bisphosphate => D-Fructose 6-phosphate. beta-D-Fructose 2,6-bisphosphate + H2O <=> D-Fructose 6-phosphate + Orthophosphate (R00763, EC 3.1.3.46). Catalysed by 6-phosphofructo-2-kinase / fructose-2,6-biphosphatase 3: 9328442.
D-Fructose 1-phosphate <=> Glycerone phosphate + D-Glyceraldehyde (R02568, EC 4.1.2.13). Catalysed by fructose-bisphosphate aldolase, class I: 110227833, 9302900, 9303634, 9305677, 9312243, 9312801, 9314611, 9317511.
beta-D-Fructose 2,6-bisphosphate => beta-D-Fructose 6-phosphate. beta-D-Fructose 2,6-bisphosphate + H2O <=> beta-D-Fructose 6-phosphate + Orthophosphate (R02731, EC 3.1.3.46). Catalysed by 6-phosphofructo-2-kinase / fructose-2,6-biphosphatase 3: 9328442.
1,4-beta-D-Mannan => D-Mannose. 1,4-beta-D-Mannan + (n-1) H2O <=> n D-Mannose (R01332, EC 3.2.1.78). Catalysed by mannan endo-1,4-beta-mannosidase: 9301142, 9303527, 9306962, 9318769, 9320282, 9320885, 9325460.
ADP-mannose => D-Mannose 1-phosphate. ADP-mannose + H2O <=> AMP + D-Mannose 1-phosphate (R02677, EC 3.6.1.21). Catalysed by ADP-sugar diphosphatase: 9308707.
D-Sorbitol <=> D-Fructose. D-Sorbitol + NAD+ <=> D-Fructose + NADH + H+ (R00875, EC 1.1.1.14). Catalysed by L-iditol 2-dehydrogenase: 9300220.
alpha-D-Glucose <=> D-Fructose (R00878, EC 5.3.1.5). Catalysed by xylose isomerase: 9302296.

[Compounds on the reference map, across all species]
D-Fructose 6-phosphate; D-Fructose; GDP-mannose; Glycerone phosphate; D-Glyceraldehyde 3-phosphate; D-Mannose; (S)-Lactate; L-Sorbose; alpha-D-Glucose; D-Mannose 6-phosphate; GDP-L-fucose; D-Fructose 1,6-bisphosphate; Mannitol; (S)-Lactaldehyde; Mannan; L-Rhamnose; D-Glyceraldehyde; D-Mannose 1-phosphate; D-Mannitol 1-phosphate; beta-D-Fructose 2,6-bisphosphate; D-Sorbitol; L-Rhamnulose; GDP-D-mannuronate; L-Fucose; D-Fructose 1-phosphate; Sorbitol 6-phosphate; L-Fuculose 1-phosphate; L-Rhamnulose 1-phosphate; GDP-4-dehydro-6-deoxy-D-mannose; Fructan; D-Allose; L-Fuconate; L-Fuculose; (Alginate)n; L-Rhamnonate; L-Rhamnofuranose; 1,4-beta-D-Mannan; Sorbose 1-phosphate; D-Allose 6-phosphate; GDP-6-deoxy-D-talose; L-Fucose 1-phosphate; L-Rhamnono-1,4-lactone; GDP-6-deoxy-D-mannose; beta-D-Fructose 2-phosphate; 2-Dehydro-3-deoxy-L-fuconate; 2-Dehydro-3-deoxy-L-rhamnonate; (beta-D-Mannuronate)n; Oligouronide with 4-deoxy-alpha-L-erythro-hex-4-enopyranuronosyl group; ADP-mannose; 2-(alpha-D-Mannosyl)-3-phosphoglycerate; 2-O-(alpha-D-Mannosyl)-D-glycerate; L-Fucono-1,5-lactone; D-Allulose 6-phosphate; 2,4-Diketo-3-deoxy-L-fuconate; beta-L-Fucopyranose

[Modules complete in this genome]
Ascorbate biosynthesis, plants, fructose-6P => ascorbate (M00114)
GDP-L-Fuc biosynthesis, GDP-Man => GDP-L-Fuc (M01016)
GDP-Man biosynthesis, Man => GDP-Man (M01015)
GDP-Man biosynthesis, Fru-6P => GDP-Man (M01000)

[Related pathways]
Glycolysis / Gluconeogenesis; Galactose metabolism; Ascorbate and aldarate metabolism; N-Glycan biosynthesis; Amino sugar and nucleotide sugar metabolism; Pyruvate metabolism
